A KEGG organism pathway
Organism: Propionimicrobium sp. PCR01-08-3 (Prokaryotes > Bacteria > Actinomycetota > Propionimicrobium)
Projected from a reference pathway through KEGG orthologs, so not all of it need apply to this organism.

[Genes]
- QQ658_08030: 16S ribosomal RNA [K01977]
- QQ658_09945: 16S ribosomal RNA [K01977]
- QQ658_08025: 23S ribosomal RNA [K01980]
- QQ658_09940: 23S ribosomal RNA [K01980]
- rrf (QQ658_08020): 5S ribosomal RNA [K01985]
- rrf (QQ658_09935): 5S ribosomal RNA [K01985]
- rpsA (QQ658_08820): 30S ribosomal protein S1 [K02945]
- rpsB (QQ658_08590): 30S ribosomal protein S2 [K02967]
- rpsC (QQ658_02165): 30S ribosomal protein S3 [K02982]
- rpsD (QQ658_02335): 30S ribosomal protein S4 [K02986]
- rpsE (QQ658_02220): 30S ribosomal protein S5 [K02988]
- rpsF (QQ658_14350): 30S ribosomal protein S6 [K02990]
- rpsG (QQ658_02075): 30S ribosomal protein S7 [K02992]
- rpsH (QQ658_02205): 30S ribosomal protein S8 [K02994]
- rpsI (QQ658_02415): 30S ribosomal protein S9 [K02996]
- rpsJ (QQ658_02130): 30S ribosomal protein S10 [K02946]
- rpsK (QQ658_02330): 30S ribosomal protein S11 [K02948]
- rpsL (QQ658_02070): 30S ribosomal protein S12 [K02950]
- rpsM (QQ658_02325): 30S ribosomal protein S13 [K02952]
- QQ658_02200: type Z 30S ribosomal protein S14 [K02954]
- rpsO (QQ658_08480): 30S ribosomal protein S15 [K02956]
- rpsP (QQ658_08280): 30S ribosomal protein S16 [K02959]
- rpsQ (QQ658_02180): 30S ribosomal protein S17 [K02961]
- rpsR (QQ658_14340): 30S ribosomal protein S18 [K02963]
- rpsS (QQ658_02155): 30S ribosomal protein S19 [K02965]
- rpsT (QQ658_04375): 30S ribosomal protein S20 [K02968]
- rplA (QQ658_02035): 50S ribosomal protein L1 [K02863]
- rplB (QQ658_02150): 50S ribosomal protein L2 [K02886]
- rplC (QQ658_02135): 50S ribosomal protein L3 [K02906]
- rplD (QQ658_02140): 50S ribosomal protein L4 [K02926]
- rplE (QQ658_02195): 50S ribosomal protein L5 [K02931]
- rplF (QQ658_02210): 50S ribosomal protein L6 [K02933]
- rplI (QQ658_14335): 50S ribosomal protein L9 [K02939]
- rplJ (QQ658_02040): 50S ribosomal protein L10 [K02864]
- rplK (QQ658_02030): 50S ribosomal protein L11 [K02867]
- rplL (QQ658_02045): 50S ribosomal protein L7/L12 [K02935]
- rplM (QQ658_02410): 50S ribosomal protein L13 [K02871]
- rplN (QQ658_02185): 50S ribosomal protein L14 [K02874]
- rplO (QQ658_02230): 50S ribosomal protein L15 [K02876]
- rplP (QQ658_02170): 50S ribosomal protein L16 [K02878]
- rplQ (QQ658_02345): 50S ribosomal protein L17 [K02879]
- rplR (QQ658_02215): 50S ribosomal protein L18 [K02881]
- rplS (QQ658_08245): 50S ribosomal protein L19 [K02884]
- rplT (QQ658_08120): 50S ribosomal protein L20 [K02887]
- rplU (QQ658_03955): 50S ribosomal protein L21 [K02888]
- rplV (QQ658_02160): 50S ribosomal protein L22 [K02890]
- rplW (QQ658_02145): 50S ribosomal protein L23 [K02892]
- rplX (QQ658_02190): 50S ribosomal protein L24 [K02895]
- QQ658_01290: 50S ribosomal protein L25/general stress protein Ctc [K02897]
- rpmA (QQ658_03960): 50S ribosomal protein L27 [K02899]
- rpmB (QQ658_08380): 50S ribosomal protein L28 [K02902]
- rpmC (QQ658_02175): 50S ribosomal protein L29 [K02904]
- rpmD (QQ658_02225): 50S ribosomal protein L30 [K02907]
- rpmE (QQ658_05545): 50S ribosomal protein L31 [K02909]
- rpmF (QQ658_08330): 50S ribosomal protein L32 [K02911]
- rpmG (QQ658_01990): 50S ribosomal protein L33 [K02913]
- rpmH (QQ658_14010): 50S ribosomal protein L34 [K02914]
- rpmI (QQ658_08125): 50S ribosomal protein L35 [K02916]
- rpmJ (QQ658_02320): 50S ribosomal protein L36 [K02919]

Name of this pathway: Ribosome - Propionimicrobium sp. PCR01-08-3
KEGG pathway prop03010
Class: Genetic Information Processing > Translation
